Coenzyme A biosynthesis in Streptomyces clavuligerus

Class: Cofactor biosynthesis. Proteins placed by automatic annotation (unreviewed entries).

Sub-pathway: CoA from (R)-pantothenate
Step 1 of 5: pantothenate kinase (EC 2.7.1.33). Genes: coaA (SCLAV_3672, E2Q2F6), coaX (SCLAV_2392, E2Q8H7)
  (R)-pantothenate + ATP = (R)-4'-phosphopantothenate + ADP + H(+) [RHEA:16373]
Step 3 of 5: phosphopantothenoylcysteine decarboxylase (EC 4.1.1.36); phosphopantothenate--cysteine ligase (CTP) (EC 6.3.2.5). Genes: coaBC (SCLAV_0706, E2PV35)
  N-[(R)-4-phosphopantothenoyl]-L-cysteine + H(+) = (R)-4'-phosphopantetheine + CO2 [RHEA:16793]
  (R)-4'-phosphopantothenate + L-cysteine + CTP = N-[(R)-4-phosphopantothenoyl]-L-cysteine + CMP + diphosphate + H(+) [RHEA:19397]
Step 4 of 5: pantetheine-phosphate adenylyltransferase (EC 2.7.7.3). Genes: coaD (SCLAV_4517, B5H048)
  (R)-4'-phosphopantetheine + ATP + H(+) = 3'-dephospho-CoA + diphosphate [RHEA:19801]
Step 5 of 5: dephospho-CoA kinase (EC 2.7.1.24). Genes: coaE (SCLAV_1183, B5GXL0)
  3'-dephospho-CoA + ATP = ADP + CoA + H(+) [RHEA:18245]
